N(7)-methylguanine-tRNA biosynthesis in Nesterenkonia salmonea

Class: tRNA modification. Proteins placed by automatic annotation (unreviewed entries).

Member: tRNA (guanine(46)-N(7))-methyltransferase (EC 2.1.1.33). Genes: trmB (FEF26_01985, A0A5R9BHI0)
  guanosine(46) in tRNA + S-adenosyl-L-methionine = N(7)-methylguanosine(46) in tRNA + S-adenosyl-L-homocysteine [RHEA:42708]
